Organism: Allosaccharopolyspora coralli. Proteins placed by automatic annotation (unreviewed entries).

Sub-pathway: pyridoxal 5'-phosphate from pyridoxine 5'-phosphate
Step 1 of 1: pyridoxal 5'-phosphate synthase (EC 1.4.3.5). Genes: pdxH (GIY23_02625, A0A5Q3Q528)
  pyridoxine 5'-phosphate + O2 = pyridoxal 5'-phosphate + H2O2 [RHEA:15149]
  pyridoxamine 5'-phosphate + O2 + H2O = pyridoxal 5'-phosphate + H2O2 + NH4(+) [RHEA:15817]

Pathway: pyridoxal 5'-phosphate salvage (cofactor metabolism) in Allosaccharopolyspora coralli.
